D-alanine biosynthesis in Dyadobacter jiangsuensis

Class: Amino-acid biosynthesis. Proteins placed by automatic annotation (unreviewed entries).

Sub-pathway: D-alanine from L-alanine
Step 1 of 1: alanine racemase (EC 5.1.1.1). Genes: CLV60_106186 (A0A2P8G3M6)
  L-alanine = D-alanine [RHEA:20249]
